Organism: Solanum tuberosum
Source: MapMan bin assignment (PLAZA 5.0)

Subgroup 1 (1):
PGSC0003DMG400024453

Kinase (1):
- LOC102583803 (glycerol kinase)

NAD-dependent dehydrogenase (2):
- LOC102593283 (probable glycerol-3-phosphate dehydrogenase [NAD(+)] 1, cytosolic)
- LOC102595194 (probable glycerol-3-phosphate dehydrogenase [NAD(+)] 1, cytosolic)

MapMan bin: Lipid metabolism > lipid degradation > glycerol metabolism
Identifier: 5.7.4
Parent bin: Lipid metabolism > lipid degradation
Child terms with annotated genes: Lipid metabolism > lipid degradation > glycerol metabolism > glycerol-3-phosphatase (1); Lipid metabolism > lipid degradation > glycerol metabolism > glycerol kinase (1); Lipid metabolism > lipid degradation > glycerol metabolism > NAD-dependent glycerol-3-phosphate dehydrogenase (2)
